LPS core biosynthesis in Thiohalomonas denitrificans

Class: Bacterial outer membrane biogenesis. Proteins placed by automatic annotation (unreviewed entries).

Member: D-glycero-beta-D-manno-heptose-7-phosphate kinase (EC 2.7.1.167); D-glycero-beta-D-manno-heptose 1-phosphate adenylyltransferase (EC 2.7.7.70). Genes: hldE (SAMN03097708_00629, A0A1G5PQT3)
  D-glycero-beta-D-manno-heptose 7-phosphate + ATP = D-glycero-beta-D-manno-heptose 1,7-bisphosphate + ADP + H(+) [RHEA:27473]
  D-glycero-beta-D-manno-heptose 1-phosphate + ATP + H(+) = ADP-D-glycero-beta-D-manno-heptose + diphosphate [RHEA:27465]
Member: lipid IVA 3-deoxy-D-manno-octulosonic acid transferase (EC 2.4.99.12). Genes: SAMN03097708_00625 (A0A1G5PRF6)
  lipid IVA (E. coli) + CMP-3-deoxy-beta-D-manno-octulosonate = alpha-Kdo-(2->6)-lipid IVA (E. coli) + CMP + H(+) [RHEA:28066]
Member: 3-deoxy-D-manno-octulosonic acid kinase (EC 2.7.1.166). Genes: kdkA (SAMN03097708_00626, A0A1G5PRS8)
  an alpha-Kdo-(2->6)-lipid IVA + ATP = a 4-O-phospho-alpha-Kdo-(2->6)-lipid IVA + ADP + H(+) [RHEA:74271]
